# Histidine metabolism - Aeromonas schubertii
KEGG pathway asr00340
Organism: Aeromonas schubertii (Prokaryotes > Bacteria > other Gammaproteobacteria > Aeromonas)
Derived from the reference map by orthology, which does not show that the pathway is active here.
Only part of this genome's gene assignments is listed here.
Class: Metabolism > Amino acid metabolism

Histidine biosynthesis, PRPP => histidine (module M00026, complete in this genome):
Step 1: 5-Phospho-alpha-D-ribose 1-diphosphate <=> 1-(5-Phospho-D-ribosyl)-ATP. 1-(5-Phospho-D-ribosyl)-ATP + Diphosphate <=> ATP + 5-Phospho-alpha-D-ribose 1-diphosphate (R01071, EC 2.4.2.17). Catalysed by ATP phosphoribosyltransferase: hisG (WL1483_2241).
Step 2: 1-(5-Phospho-D-ribosyl)-ATP => Phosphoribosyl-AMP. 1-(5-Phospho-D-ribosyl)-ATP + H2O <=> Phosphoribosyl-AMP + Diphosphate (R04035, EC 3.6.1.31). Catalysed by phosphoribosyl-AMP cyclohydrolase / phosphoribosyl-ATP pyrophosphohydrolase: hisI (WL1483_857).
Step 3: Phosphoribosyl-AMP => 5-(5-Phospho-D-ribosylaminoformimino)-1-(5-phosphoribosyl)-imidazole-4-carboxamide. Phosphoribosyl-AMP + H2O <=> 5-(5-Phospho-D-ribosylaminoformimino)-1-(5-phosphoribosyl)-imidazole-4-carboxamide (R04037, EC 3.5.4.19). Catalysed by phosphoribosyl-AMP cyclohydrolase / phosphoribosyl-ATP pyrophosphohydrolase: hisI.
Step 4: 5-(5-Phospho-D-ribosylaminoformimino)-1-(5-phosphoribosyl)-imidazole-4-carboxamide <=> N-(5'-Phospho-D-1'-ribulosylformimino)-5-amino-1-(5''-phospho-D-ribosyl)-4-imidazolecarboxamide (R04640, EC 5.3.1.16). Catalysed by phosphoribosylformimino-5-aminoimidazole carboxamide ribotide isomerase: hisA (WL1483_2114).
Step 5: N-(5'-Phospho-D-1'-ribulosylformimino)-5-amino-1-(5''-phospho-D-ribosyl)-4-imidazolecarboxamide => D-erythro-1-(Imidazol-4-yl)glycerol 3-phosphate. N-(5'-Phospho-D-1'-ribulosylformimino)-5-amino-1-(5''-phospho-D-ribosyl)-4-imidazolecarboxamide + L-Glutamine <=> D-erythro-1-(Imidazol-4-yl)glycerol 3-phosphate + 1-(5'-Phosphoribosyl)-5-amino-4-imidazolecarboxamide + L-Glutamate (R04558, EC 4.3.2.10). Catalysed by imidazole glycerol-phosphate synthase subunit HisF: hisF (WL1483_392); imidazole glycerol-phosphate synthase subunit HisH: hisH (WL1483_336).
Step 6: D-erythro-1-(Imidazol-4-yl)glycerol 3-phosphate => 3-(Imidazol-4-yl)-2-oxopropyl phosphate. D-erythro-1-(Imidazol-4-yl)glycerol 3-phosphate <=> 3-(Imidazol-4-yl)-2-oxopropyl phosphate + H2O (R03457, EC 4.2.1.19). Catalysed by imidazoleglycerol-phosphate dehydratase / histidinol-phosphatase: hisB (WL1483_2086).
Step 7: 3-(Imidazol-4-yl)-2-oxopropyl phosphate <=> L-Histidinol phosphate. L-Histidinol phosphate + 2-Oxoglutarate <=> 3-(Imidazol-4-yl)-2-oxopropyl phosphate + L-Glutamate (R03243, EC 2.6.1.9). Catalysed by histidinol-phosphate aminotransferase: hisC (WL1483_1602).
Step 8: L-Histidinol phosphate => L-Histidinol. L-Histidinol phosphate + H2O <=> L-Histidinol + Orthophosphate (R03013, EC 3.1.3.15). Catalysed by imidazoleglycerol-phosphate dehydratase / histidinol-phosphatase: hisB; histidinol-phosphatase: WL1483_815.
Step 9: L-Histidinol => L-Histidinal. L-Histidinol + NAD+ <=> L-Histidinal + NADH + H+ (R03012, EC 1.1.1.23). Catalysed by histidinol dehydrogenase: hisD (WL1483_2268).
Step 10: L-Histidinal => L-Histidine. L-Histidinal + H2O + NAD+ <=> L-Histidine + NADH + H+ (R01163, EC 1.1.1.23). Catalysed by histidinol dehydrogenase: hisD.

Histidine degradation, histidine => N-formiminoglutamate => glutamate (module M00045, complete in this genome):
Step 1: L-Histidine => Urocanate. L-Histidine <=> Urocanate + Ammonia (R01168, EC 4.3.1.3). Catalysed by histidine ammonia-lyase: WL1483_1446, hutH (WL1483_1779).
Step 2: Urocanate => 4-Imidazolone-5-propanoate. 4-Imidazolone-5-propanoate <=> Urocanate + H2O (R02914, EC 4.2.1.49). Catalysed by urocanate hydratase: hutU (WL1483_1115).
Step 3: 4-Imidazolone-5-propanoate => N-Formimino-L-glutamate. 4-Imidazolone-5-propanoate + H2O <=> N-Formimino-L-glutamate (R02288, EC 3.5.2.7). Catalysed by imidazolonepropionase: hutI (WL1483_2035).
Step 4: N-Formimino-L-glutamate => N-Formyl-L-glutamate. Reaction R02286.
Step 5: N-Formyl-L-glutamate => L-Glutamate. Reaction R00525.
* Alternative to steps 4-5: N-Formimino-L-glutamate => L-Glutamate. N-Formimino-L-glutamate + H2O <=> L-Glutamate + Formamide (R02285, EC 3.5.3.8). Catalysed by formiminoglutamase: hutG (WL1483_2670).

Further reactions:
* L-Glutamate + L-Cysteine => gamma-L-Glutamyl-L-cysteine. ATP + L-Glutamate + L-Cysteine <=> ADP + Orthophosphate + gamma-L-Glutamyl-L-cysteine (R00894, EC 6.3.2.2). Catalysed by glutamate---cysteine ligase: gshA (WL1483_207).

Modules complete in this genome:
* Histidine biosynthesis, PRPP => histidine (M00026)
* Histidine degradation, histidine => N-formiminoglutamate => glutamate (M00045)
